Organism: Maledivibacter halophilus. Proteins placed by automatic annotation (unreviewed entries).

Sub-pathway: GMP from XMP (L-Gln route)
Step 1 of 1: GMP synthase (glutamine-hydrolyzing) (EC 6.3.5.2). Genes: guaA (SAMN02194393_01314, A0A1T5JTP7)
  XMP + L-glutamine + ATP + H2O = GMP + L-glutamate + AMP + diphosphate + 2 H(+) [RHEA:11680]

Pathway: GMP biosynthesis (purine metabolism) in Maledivibacter halophilus.
